DNA replication in Streptomyces lincolnensis

Class: Genetic information processing. Proteins placed by automatic annotation (unreviewed entries).

Member: ribonucleoside-diphosphate reductase (EC 1.17.4.1). Genes: SLINC_5619 (A0A1B1MH63), SLINC_5618 (A0A1B1MHH1)
  a 2'-deoxyribonucleoside 5'-diphosphate + [thioredoxin]-disulfide + H2O = a ribonucleoside 5'-diphosphate + [thioredoxin]-dithiol [RHEA:23252]
